Lactococcus lactis 1064-C11: enzymatic reactions outside pathways, EC 1.97

Source: Lactococcus_lactis_1064_C11_PGDB

Reactions:
- S-adenosyl-L-methionine + a [formate C acetyltransferase]-glycine + a reduced flavodoxin => a [formate C acetyltransferase]-glycin -2-yl radical + 5'-deoxyadenosine + L-methionine + a flavodoxin semiquinone + H+ (EC 1.97.1.4; TDCEACT-RXN)
   enzyme: Pyruvate formate-lyase 1-activating enzyme, encoded by pflA (PPHIGDPK_00088)
- S-adenosyl-L-methionine + an inactive ribonucleoside triphosphate reductase + a reduced flavodoxin => an active ribonucleoside triphosphate reductase + 5'-deoxyadenosine + L-methionine + a flavodoxin semiquinone + H+ (EC 1.97.1; RNTRACTIV-RXN)
   enzyme: Anaerobic ribonucleoside-triphosphate reductase-activating protein, encoded by nrdG (PPHIGDPK_01072)
